Phytohormone action > abscisic acid > perception and signalling > signal transducer (RHA2)
Malus domestica, MapMan bin assignment (PLAZA 5.0)

Identifier: 11.1.2.3
Parent bin: Phytohormone action > abscisic acid > perception and signalling

Genes assigned to this bin (2):
- MD13G1033600
- MD16G1035500
